Organism: Tolypocladium capitatum. Proteins placed by automatic annotation (unreviewed entries).

Sub-pathway: 4-methyl-5-(2-phosphoethyl)-thiazole from 5-(2-hydroxyethyl)-4-methylthiazole
Step 1 of 1: hydroxyethylthiazole kinase (EC 2.7.1.50). Genes: TCAP_01326 (A0A2K3QMJ6)
  5-(2-hydroxyethyl)-4-methylthiazole + ATP = 4-methyl-5-(2-phosphooxyethyl)-thiazole + ADP + H(+) [RHEA:24212]

Sub-pathway: thiamine diphosphate from thiamine
Step 1 of 1: thiamine diphosphokinase (EC 2.7.6.2). Genes: TCAP_05068 (A0A2K3QBU1)
  thiamine + ATP = thiamine diphosphate + AMP + H(+) [RHEA:11576]

Not placed at a step:
Member. Genes: TCAP_00421 (A0A2K3QQ57)
  N(6)-(pyridoxal phosphate)-L-lysyl-[4-amino-5-hydroxymethyl-2-methylpyrimidine phosphate synthase] + L-histidyl-[4-amino-5-hydroxymethyl-2-methylpyrimidine phosphate synthase] + 2 Fe(3+) + 4 H2O = L-lysyl-[4-amino-5-hydroxymethyl-2-methylpyrimidine phosphate synthase] + (2S)-2-amino-5-hydroxy-4-oxopentanoyl-[4-amino-5-hydroxymethyl-2-methylpyrimidine phosphate synthase] + 4-amino-2-methyl-5-(phosphooxymethyl)pyrimidine + 3-oxopropanoate + 2 Fe(2+) + 2 H(+) [RHEA:65756]

Pathway: thiamine diphosphate biosynthesis (cofactor biosynthesis) in Tolypocladium capitatum.
